Riboflavin biosynthesis in Aureococcus anophagefferens

Class: Cofactor biosynthesis. Proteins placed by automatic annotation (unreviewed entries).

Sub-pathway: 5-amino-6-(D-ribitylamino)uracil from GTP
Step 1 of 4: GTP cyclohydrolase II (EC 3.5.4.25). Genes: AURANDRAFT_20787 (F0Y0P7)
  GTP + 4 H2O = 2,5-diamino-6-hydroxy-4-(5-phosphoribosylamino)-pyrimidine + formate + 2 phosphate + 3 H(+) [RHEA:23704]

Not placed at a step:
Other members. Genes: AURANDRAFT_72831 (F0YQ89)
